EMBL GEMs Sporanaerobacter acetigenes DSM 13106: Cysteine Metabolism
Organism: Sporanaerobacter acetigenes DSM 13106
11 reactions and 13 genes.
The model file names no subsystems; reactions are grouped by the subsystem or pathway that their identifiers have in BiGG, VMH, KEGG or MetaCyc, so a group may be only a fragment of its pathway.

1. Alanyl aminopeptidase (cys-gly), EC 3.4.13.18
   Cys-Gly + H2O → L-Cysteine + Glycine  (cytosol)
   Genes: WP_072743188.1 or WP_072743941.1 or WP_084604192.1

2. Cysteine synthase  Thiosulfate, EC 2.5.1.47, 2.5.1.49, 4.2.99.8
   O-Acetyl-L-serine + Reduced thioredoxin + Thiosulfate ⇌ Acetate + L-Cysteine + H+ + Sulfite + Oxidized thioredoxin  (cytosol)
   Genes: WP_072743256.1

3. Cysteine Desulfhydrase, EC 4.4.1.8
   L-Cysteine + H2O → Hydrogen sulfide + Ammonium + Pyruvate  (cytosol)
   Genes: WP_072742651.1 or WP_072742696.1 or WP_072743633.1 or WP_072745179.1

4. Cysteine synthase, EC 2.5.1.65
   O-Acetyl-L-serine + Hydrogen sulfide → Acetate + L-Cysteine + H+  (cytosol)
   Genes: WP_072743256.1

5. Cysteine desulfurase
   L-Cysteine → L-Alanine + Sulfur  (cytosol)
   Genes: WP_072743188.1

6. Cysteine synthase, EC 2.5.1.47, 2.5.1.65
   O-Acetyl-L-serine + Hydrogen sulfide → Acetate + L-Cysteine  (cytosol)
   Genes: WP_072743256.1

7. 3',5'-bisphosphate nucleotidase, EC 3.1.3.7
   H2O + Adenosine 3',5'-bisphosphate → AMP + Phosphate  (cytosol)
   Genes: WP_072745134.1

8. Sulfate adenyltransferase, EC 2.7.7.4
   ATP + GTP + H2O + Sulfate → Adenosine 5'-phosphosulfate + GDP + Phosphate + Diphosphate  (cytosol)
   Genes: WP_072743344.1

9. Adenylyl-sulfate kinase, EC 2.7.1.25
   Adenosine 5'-phosphosulfate + ATP → ADP + H+ + 3'-Phosphoadenylyl sulfate  (cytosol)

10. Serine O-acetyltransferase, EC 2.3.1.30
   Acetyl-CoA + L-Serine ⇌ O-Acetyl-L-serine + CoA  (cytosol)
   Genes: WP_072743578.1 or WP_072745024.1

11. O-acetyl-L-serine sulfhydrylase, EC 2.5.1.47
   O-Acetyl-L-serine + Thiosulfate → Acetate + S-Sulfo-L-cysteine  (cytosol)
   Genes: WP_072743256.1 or WP_072744596.1